Glycolipid desaturation

Organism: Digitaria exilis
Source: Plant Reactome R-DEX-1119300

Inferred computationally, by protein orthology, from the curated rice pathway; names of forms and residue numbers follow that pathway's proteins.

Parent pathway: Fatty acid and lipid metabolism

Steps, following the curated links (steps without a link are placed after those that make their inputs):

(1) 18:1-16:1-MGDG->18:2-16:1-MGDG
Inputs: 18:1-16:1-MGDG
Outputs: 18:2-16:1-MGDG
Takes place in: cytosol
Catalyst: Homologues of omega-6 fatty acid desaturase (LOC_OS08G34220.1), omega-6 fatty acid desaturase activity
Where:
  Homologues of omega-6 fatty acid desaturase (LOC_OS08G34220.1) = any of Dexi6A01G0014750, Dexi6B01G0013040
Leads to: step 2

(2) 18:2-16:1-MGDG->18:3-16:1-MGDG
Inputs: 18:2-16:1-MGDG
Outputs: 18:3-16:1-MGDG
Takes place in: cytosol
Catalyst: Omega-3 fatty acid desaturase, omega-3 fatty acid desaturase activity (EC 1.14.99)
Where:
  Omega-3 fatty acid desaturase = any of Homologues of omega-3 fatty acid desaturase (LOC_OS03G18070.1), Homologues of omega-3 fatty acid desaturase (LOC_OS11G01340.1)
  Homologues of omega-3 fatty acid desaturase (LOC_OS03G18070.1) = any of Dexi9A01G0038790, Dexi9B01G0037750
  Homologues of omega-3 fatty acid desaturase (LOC_OS11G01340.1) = any of Dexi3B01G0000210, Dexi3A01G0000240, Dexi8A01G0000200, Dexi8B01G0000210
Leads to: step 3

(3) 18:3-16:1-MGDG->18:3-16:2-MGDG
Inputs: 18:3-16:1-MGDG
Outputs: 18:3-16:2-MGDG
Takes place in: cytosol
Catalyst: Homologues of omega-6 fatty acid desaturase (LOC_OS08G34220.1), omega-6 fatty acid desaturase activity
Leads to: step 8

(4) 18:2-16:1-MGDG->18:2-16:2-MGDG
Inputs: 18:2-16:1-MGDG
Outputs: 18:2-16:2-MGDG
Takes place in: cytosol
Catalyst: Homologues of omega-6 fatty acid desaturase (LOC_OS08G34220.1), omega-6 fatty acid desaturase activity
Leads to: step 9

(5) 18:1-16:1-MGDG->18:1-16:2-MGDG
Inputs: 18:1-16:1-MGDG
Outputs: 18:1-16:2-MGDG
Takes place in: cytosol
Catalyst: Homologues of omega-6 fatty acid desaturase (LOC_OS08G34220.1), omega-6 fatty acid desaturase activity
Leads to: step 10, step 6

(6) 18:1-16:2-MGDG->18:2-16:2-MGDG
Inputs: 18:1-16:2-MGDG
Outputs: 18:2-16:2-MGDG
Takes place in: cytosol
Catalyst: Homologues of omega-6 fatty acid desaturase (LOC_OS08G34220.1), omega-6 fatty acid desaturase activity
Leads to: step 9, step 7

(7) 18:2-16:2-MGDG->18:3-16:2-MGDG
Inputs: 18:2-16:2-MGDG
Outputs: 18:3-16:2-MGDG
Takes place in: cytosol
Catalyst: Omega-3 fatty acid desaturase, omega-3 fatty acid desaturase activity (EC 1.14.99)
Leads to: step 8

(8) 18:3-16:2-MGDG->18:3-16:3-MGDG
Inputs: 18:3-16:2-MGDG
Outputs: 18:3-16:3-MGDG
Takes place in: cytosol
Catalyst: Omega-3 fatty acid desaturase, omega-3 fatty acid desaturase activity (EC 1.14.99)

(9) 18:2-16:2-MGDG->18:2-16:3-MGDG
Inputs: 18:2-16:2-MGDG
Outputs: 18:2-16:3-MGDG
Takes place in: cytosol
Catalyst: Omega-3 fatty acid desaturase, omega-3 fatty acid desaturase activity (EC 1.14.99)
Leads to: step 12

(10) 18:1-16:2-MGDG->18:1-16:3-MGDG
Inputs: 18:1-16:2-MGDG
Outputs: 18:1-16:3-MGDG
Takes place in: cytosol
Catalyst: Omega-3 fatty acid desaturase, omega-3 fatty acid desaturase activity (EC 1.14.99)
Leads to: step 11

(11) 18:1-16:3-MGDG->18:2-16:3-MGDG
Inputs: 18:1-16:3-MGDG
Outputs: 18:2-16:3-MGDG
Takes place in: cytosol
Catalyst: Homologues of omega-6 fatty acid desaturase (LOC_OS08G34220.1), omega-6 fatty acid desaturase activity
Leads to: step 12

(12) 18:2-16:3-MGDG->18:3-16:3-MGDG
Inputs: 18:2-16:3-MGDG
Outputs: 18:3-16:3-MGDG
Takes place in: cytosol
Catalyst: Omega-3 fatty acid desaturase, omega-3 fatty acid desaturase activity (EC 1.14.99)

(13) 18:1-16:0-MGDG->18:2-16:0-MGDG
Inputs: 18:1-16:0-MGDG
Outputs: 18:2-16:0-MGDG
Takes place in: cytosol
Catalyst: Homologues of omega-6 fatty acid desaturase (LOC_OS08G34220.1), omega-6 fatty acid desaturase activity
Leads to: step 14

(14) 18:2-16:0-MGDG->18:3-16:0-MGDG
Inputs: 18:2-16:0-MGDG
Outputs: 18:3-16:0-MGDG
Takes place in: cytosol
Catalyst: Omega-3 fatty acid desaturase, omega-3 fatty acid desaturase activity (EC 1.14.99)

(15) 18:2-18:2-DGDG->18:3-18:2-DGDG
Inputs: 18:2-18:2-DGDG
Outputs: 18:3-18:2-DGDG
Takes place in: cytosol
Catalyst: Omega-3 fatty acid desaturase, omega-3 fatty acid desaturase activity (EC 1.14.99)
Leads to: step 16

(16) 18:3-18:2-DGDG->18:3-18:3-DGDG
Inputs: 18:3-18:2-DGDG
Outputs: 18:3-18:3-DGDG
Takes place in: cytosol
Catalyst: Omega-3 fatty acid desaturase, omega-3 fatty acid desaturase activity (EC 1.14.99)

(17) 18:2-18:2-DGDG->18:2-18:3-DGDG
Inputs: 18:2-18:2-DGDG
Outputs: 18:2-18:3-DGDG
Takes place in: cytosol
Catalyst: Omega-3 fatty acid desaturase, omega-3 fatty acid desaturase activity (EC 1.14.99)
Leads to: step 18

(18) 18:2-18:3-DGDG->18:3-18:3-DGDG
Inputs: 18:2-18:3-DGDG
Outputs: 18:3-18:3-DGDG
Takes place in: cytosol
Catalyst: Omega-3 fatty acid desaturase, omega-3 fatty acid desaturase activity (EC 1.14.99)

(19) 18:1-16:0-DGDG->18:2-16:0-DGDG
Inputs: 18:1-16:0-DGDG
Outputs: 18:2-16:0-DGDG
Takes place in: cytosol
Catalyst: Homologues of omega-6 fatty acid desaturase (LOC_OS08G34220.1), omega-6 fatty acid desaturase activity
Leads to: step 20

(20) 18:2-16:0-DGDG->18:3-16:0-DGDG
Inputs: 18:2-16:0-DGDG
Outputs: 18:3-16:0-DGDG
Takes place in: cytosol
Catalyst: Omega-3 fatty acid desaturase, omega-3 fatty acid desaturase activity (EC 1.14.99)

(21) 18:2-18:2-MGDG->18:2-18:3-MGDG
Inputs: 18:2-18:2-MGDG
Outputs: 18:2-18:3-MGDG
Takes place in: cytosol
Catalyst: Omega-3 fatty acid desaturase, omega-3 fatty acid desaturase activity (EC 1.14.99)
Leads to: step 22

(22) 18:2-18:3-MGDG->18:3-18:3-MGDG
Inputs: 18:2-18:3-MGDG
Outputs: 18:3-18:3-MGDG
Takes place in: cytosol
Catalyst: Omega-3 fatty acid desaturase, omega-3 fatty acid desaturase activity (EC 1.14.99)

(23) 18:2-18:2-MGDG->18:3-18:2-MGDG
Inputs: 18:2-18:2-MGDG
Outputs: 18:3-18:2-MGDG
Takes place in: cytosol
Catalyst: Omega-3 fatty acid desaturase, omega-3 fatty acid desaturase activity (EC 1.14.99)
Leads to: step 24

(24) 18:3-18:2-MGDG->18:3-18:3-MGDG
Inputs: 18:3-18:2-MGDG
Outputs: 18:3-18:3-MGDG
Takes place in: cytosol
Catalyst: Omega-3 fatty acid desaturase, omega-3 fatty acid desaturase activity (EC 1.14.99)

(25) 16:0-18:2-DGDG->16:0-18:3-DGDG
Inputs: 16:0-18:2-DGDG
Outputs: 16:0-18:3-DGDG
Takes place in: cytosol
Catalyst: Omega-3 fatty acid desaturase, omega-3 fatty acid desaturase activity (EC 1.14.99)

Genes (8): Dexi3A01G0000240, Dexi3B01G0000210, Dexi6A01G0014750, Dexi6B01G0013040, Dexi8A01G0000200, Dexi8B01G0000210, Dexi9A01G0038790, Dexi9B01G0037750